Triacylglycerol biosynthesis in Acinetobacter pseudolwoffii

Class: Glycerolipid metabolism. Proteins placed by automatic annotation (unreviewed entries).

Member: diacylglycerol O-acyltransferase (EC 2.3.1.20). Genes: F906_01921 (N9KS80)
  an acyl-CoA + a 1,2-diacyl-sn-glycerol = a triacyl-sn-glycerol + CoA [RHEA:10868]
